L-proline biosynthesis in [Clostridium] clostridioforme 90A6

Class: Amino-acid biosynthesis. Proteins placed by automatic annotation (unreviewed entries).

Sub-pathway: L-glutamate 5-semialdehyde from L-glutamate
Step 1 of 2: glutamate 5-kinase (EC 2.7.2.11). Genes: proB (HMPREF1083_00501, R0BUA3)
  L-glutamate + ATP = L-glutamyl 5-phosphate + ADP [RHEA:14877]
Step 2 of 2: glutamate-5-semialdehyde dehydrogenase (EC 1.2.1.41). Genes: proA (HMPREF1083_00499, R0DEN1)
  L-glutamate 5-semialdehyde + phosphate + NADP(+) = L-glutamyl 5-phosphate + NADPH + H(+) [RHEA:19541]

Sub-pathway: L-proline from L-glutamate 5-semialdehyde
Step 1 of 1: pyrroline-5-carboxylate reductase (EC 1.5.1.2). Genes: proC (HMPREF1083_02044, R0BP60)
  L-proline + NADP(+) = (S)-1-pyrroline-5-carboxylate + NADPH + 2 H(+) [RHEA:14109]
  L-proline + NAD(+) = (S)-1-pyrroline-5-carboxylate + NADH + 2 H(+) [RHEA:14105]
